MapMan bin: Multi-process regulation > Programmed Cell Death (PCD) system > PCD suppressor (BON)
Species: Trifolium pratense
Database: MapMan bin assignment (PLAZA 5.0)
Identifier: 27.2.5
Parent bin: Multi-process regulation > Programmed Cell Death (PCD) system

Genes assigned to this bin (5):
TPR.G7008 TPR.G6937 TPR.G12756 TPR.G6947 TPR.G21783
